# Lysine biosynthesis - Sulfurovum lithotrophicum
KEGG pathway slh00300
Organism: Sulfurovum lithotrophicum (Prokaryotes > Bacteria > Campylobacterota > Sulfurovum)
Derived from the reference map by orthology, which does not show that the pathway is active here.
Class: Metabolism > Amino acid metabolism

Lysine biosynthesis, succinyl-DAP pathway, aspartate => lysine (module M00016, complete in this genome)
1) L-Aspartate => 4-Phospho-L-aspartate. ATP + L-Aspartate <=> ADP + 4-Phospho-L-aspartate (R00480, EC 2.7.2.4). Catalysed by aspartate kinase: YH65_08940.
2) 4-Phospho-L-aspartate => L-Aspartate 4-semialdehyde. L-Aspartate 4-semialdehyde + Orthophosphate + NADP+ <=> 4-Phospho-L-aspartate + NADPH + H+ (R02291, EC 1.2.1.11). Catalysed by aspartate-semialdehyde dehydrogenase: YH65_03755.
3) L-Aspartate 4-semialdehyde => (2S,4S)-4-Hydroxy-2,3,4,5-tetrahydrodipicolinate. L-Aspartate 4-semialdehyde + Pyruvate <=> (2S,4S)-4-Hydroxy-2,3,4,5-tetrahydrodipicolinate + H2O (R10147, EC 4.3.3.7). Catalysed by 4-hydroxy-tetrahydrodipicolinate synthase: YH65_07610.
4) (2S,4S)-4-Hydroxy-2,3,4,5-tetrahydrodipicolinate => 2,3,4,5-Tetrahydrodipicolinate. 2,3,4,5-Tetrahydrodipicolinate + NAD+ + H2O <=> (2S,4S)-4-Hydroxy-2,3,4,5-tetrahydrodipicolinate + NADH + H+ (R04198, EC 1.17.1.8). Catalysed by 4-hydroxy-tetrahydrodipicolinate reductase: YH65_09855. Alternatively: 2,3,4,5-Tetrahydrodipicolinate + NADP+ + H2O <=> (2S,4S)-4-Hydroxy-2,3,4,5-tetrahydrodipicolinate + NADPH + H+ (R04199, EC 1.17.1.8). Catalysed by 4-hydroxy-tetrahydrodipicolinate reductase: YH65_09855.
5) 2,3,4,5-Tetrahydrodipicolinate => N-Succinyl-2-L-amino-6-oxoheptanedioate. Succinyl-CoA + 2,3,4,5-Tetrahydrodipicolinate + H2O <=> CoA + N-Succinyl-2-L-amino-6-oxoheptanedioate (R04365, EC 2.3.1.117). Catalysed by 2,3,4,5-tetrahydropyridine-2,6-dicarboxylate N-succinyltransferase: YH65_07290.
6) N-Succinyl-2-L-amino-6-oxoheptanedioate <=> N-Succinyl-LL-2,6-diaminoheptanedioate. N-Succinyl-LL-2,6-diaminoheptanedioate + 2-Oxoglutarate <=> N-Succinyl-2-L-amino-6-oxoheptanedioate + L-Glutamate (R04475, EC 2.6.1.17). Catalysed by acetylornithine/N-succinyldiaminopimelate aminotransferase: YH65_08110.
7) N-Succinyl-LL-2,6-diaminoheptanedioate => LL-2,6-Diaminoheptanedioate. N-Succinyl-LL-2,6-diaminoheptanedioate + H2O <=> Succinate + LL-2,6-Diaminoheptanedioate (R02734, EC 3.5.1.18). Catalysed by succinyl-diaminopimelate desuccinylase: YH65_08770.
8) LL-2,6-Diaminoheptanedioate <=> meso-2,6-Diaminoheptanedioate (R02735, EC 5.1.1.7). Catalysed by diaminopimelate epimerase: YH65_10965.
9) meso-2,6-Diaminoheptanedioate => L-Lysine. meso-2,6-Diaminoheptanedioate <=> L-Lysine + CO2 (R00451, EC 4.1.1.20). Catalysed by diaminopimelate decarboxylase: YH65_01880, YH65_02605.

Further reactions
meso-2,6-Diaminoheptanedioate => UDP-N-acetylmuramoyl-L-alanyl-gamma-D-glutamyl-meso-2,6-diaminopimelate. ATP + UDP-N-acetylmuramoyl-L-alanyl-D-glutamate + meso-2,6-Diaminoheptanedioate <=> ADP + Orthophosphate + UDP-N-acetylmuramoyl-L-alanyl-gamma-D-glutamyl-meso-2,6-diaminopimelate (R02788, EC 6.3.2.13). Catalysed by UDP-N-acetylmuramoyl-L-alanyl-D-glutamate--2,6-diaminopimelate ligase: YH65_00235.
UDP-N-acetylmuramoyl-L-alanyl-gamma-D-glutamyl-meso-2,6-diaminopimelate => UDP-N-acetylmuramoyl-L-alanyl-D-glutamyl-6-carboxy-L-lysyl-D-alanyl-D-alanine. ATP + UDP-N-acetylmuramoyl-L-alanyl-gamma-D-glutamyl-meso-2,6-diaminopimelate + D-Alanyl-D-alanine <=> ADP + Orthophosphate + UDP-N-acetylmuramoyl-L-alanyl-D-glutamyl-6-carboxy-L-lysyl-D-alanyl-D-alanine (R04617, EC 6.3.2.10). Catalysed by UDP-N-acetylmuramoyl-tripeptide--D-alanyl-D-alanine ligase: YH65_07515.
L-Homoserine <=> L-Aspartate 4-semialdehyde. L-Homoserine + NAD+ <=> L-Aspartate 4-semialdehyde + NADH + H+ (R01773, EC 1.1.1.3). Catalysed by homoserine dehydrogenase: YH65_09920.
L-Homoserine <=> L-Aspartate 4-semialdehyde. L-Homoserine + NADP+ <=> L-Aspartate 4-semialdehyde + NADPH + H+ (R01775, EC 1.1.1.3). Catalysed by homoserine dehydrogenase: YH65_09920.

Modules complete in this genome
Lysine biosynthesis, succinyl-DAP pathway, aspartate => lysine (M00016)
